Solute transport > primary active transport > P-type ATPase superfamily > P1 family
Utricularia gibba, MapMan bin assignment (PLAZA 5.0)

Identifier: 24.1.2.1
Parent bin: Solute transport > primary active transport > P-type ATPase superfamily
Child terms with annotated genes: Solute transport > primary active transport > P-type ATPase superfamily > P1 family > P1B-type heavy metal cation-transporting ATPase (HMA) (6)

Solute transport > primary active transport > P-type ATPase superfamily > P1 family > P1B-type heavy metal cation-transporting ATPase (HMA) (6):
- unitig_747.g21639
- unitig_62.g23417
- unitig_88.g27610
- unitig_26.g9140
- unitig_749.g14154
- unitig_748.g8551
